Isoprenoid biosynthesis in Luteipulveratus mongoliensis MN07-A0370

Genome GCF_001190945.1 (Actinomycetota); 10 of 18 orthologous groups present.

- GlpA, Glycerol-3-phosphate dehydrogenase (COG0578; EC 1.1.5.3): VV02_RS14890 (WP_052592665.1, 518 aa), VV02_RS24550 (WP_052595948.1, 575 aa)
- GpsA, Glycerol-3-phosphate dehydrogenase (COG0240; EC 1.1.1.94): VV02_RS11460 (WP_052591673.1, 333 aa), VV02_RS24885 (WP_052596050.1, 338 aa)
- DAK1, Dihydroxyacetone kinase (COG2376; EC 2.7.1.29;EC 2.7.1.121): VV02_RS18270 (WP_052593816.1, 334 aa), VV02_RS18275 (WP_052593818.1, 207 aa)
- LldD, Isopentenyl-diphosphate delta-isomerase (COG1304; EC 5.3.3.2): VV02_RS16415 (WP_052593182.1, 345 aa), VV02_RS23790 (WP_052595689.1, 430 aa)
- Dxr, 1-deoxy-D-xylulose 5-phosphate reductoisomerase (COG0743; EC 1.1.1.267): VV02_RS12075 (WP_052591780.1, 394 aa)
- IspA, Geranylgeranyl pyrophosphate synthase (COG0142; EC 2.5.1.10): VV02_RS16735 (WP_052593282.1, 361 aa), VV02_RS21980 (WP_052595098.1, 331 aa)
- IspE, 4-diphosphocytidyl-2-C-methyl-D-erythritol 2-phosphate synthase (COG1947; EC 2.7.1.148): VV02_RS08590 (WP_052590985.1, 311 aa)
- IspF, 2-C-methyl-D-erythritol 2,4-cyclodiphosphate synthase (COG0245; EC 4.6.1.12): VV02_RS07260 (WP_052590758.1, 166 aa)
- IspG, 4-hydroxy-3-methylbut-2-enyl diphosphate synthase IspG/GcpE (COG0821; EC 1.17.7.1;EC 1.17.7.3): VV02_RS12090 (WP_052591782.1, 385 aa)
- IspH, 4-Hydroxy-3-methylbut-2-enyl diphosphate reductase IspH (COG0761; EC 1.17.7.4): VV02_RS20630 (WP_052597356.1, 342 aa)
Not found in this genome: GldA (COG0371), PksG (COG3425), HMG1 (COG1257), ERG12 (COG1577), ERG8 (COG3890), MVD1 (COG3407), Idi (COG1443), IspD (COG1211)
